MapMan bin: Chromatin organisation > nucleosome remodeling > ISWI chromatin remodeling complexes > ISWI-CRA complex > component RINGLET/RLT
Species: Fragaria vesca
Database: MapMan bin assignment (PLAZA 5.0)
Identifier: 12.4.2.3.1
Parent bin: Chromatin organisation > nucleosome remodeling > ISWI chromatin remodeling complexes > ISWI-CRA complex

Genes assigned to this bin (2):
- FvH4_3g08620
- FvH4_6g26700
